Organism: Mariprofundus ferrooxydans PV-1. Proteins placed by automatic annotation (unreviewed entries).

Member: 4-hydroxybenzoate polyprenyltransferase (EC 2.5.1.39). Genes: ubiA (SPV1_13709, Q0EZR0)
  all-trans-octaprenyl diphosphate + 4-hydroxybenzoate = 4-hydroxy-3-(all-trans-octaprenyl)benzoate + diphosphate [RHEA:27782]
Member: 2-methoxy-6-polyprenyl-1,4-benzoquinol methylase (EC 2.1.1.201); demethylmenaquinone methyltransferase (EC 2.1.1.163). Genes: ubiE (SPV1_11371, Q0F162)
  a 2-methoxy-6-(all-trans-polyprenyl)benzene-1,4-diol + S-adenosyl-L-methionine = a 5-methoxy-2-methyl-3-(all-trans-polyprenyl)benzene-1,4-diol + S-adenosyl-L-homocysteine + H(+) [RHEA:28286]
  a 2-demethylmenaquinol + S-adenosyl-L-methionine = a menaquinol + S-adenosyl-L-homocysteine + H(+) [RHEA:42640]
Member: 3-demethylubiquinol 3-O-methyltransferase (EC 2.1.1.64); 2-polyprenyl-6-hydroxyphenol methylase (EC 2.1.1.222). Genes: ubiG (SPV1_13452, Q0EWH1)
  a 3-demethylubiquinol + S-adenosyl-L-methionine = a ubiquinol + S-adenosyl-L-homocysteine + H(+) [RHEA:44380]
  a 3-(all-trans-polyprenyl)benzene-1,2-diol + S-adenosyl-L-methionine = a 2-methoxy-6-(all-trans-polyprenyl)phenol + S-adenosyl-L-homocysteine + H(+) [RHEA:31411]
Member: 3-demethoxyubiquinol 3-hydroxylase (EC 1.14.99.60). Genes: coq7 (SPV1_01422, Q0F2I4)
  a 5-methoxy-2-methyl-3-(all-trans-polyprenyl)benzene-1,4-diol + AH2 + O2 = a 3-demethylubiquinol + A + H2O [RHEA:50908]
Other members. Genes: SPV1_11361 (Q0F164), SPV1_01177 (Q0F2N3), SPV1_01172 (Q0F2N4)

Pathway: ubiquinone biosynthesis (cofactor biosynthesis) in Mariprofundus ferrooxydans PV-1.
